A KEGG organism pathway
Organism: Ursus arctos (brown bear) (Eukaryotes > Animals > Mammals > Carnivora)
Genes are placed on KEGG's reference pathway by orthology. The organism may not use every step.

Reaction sequence 1
1. (6Z,9Z,12Z,15Z,18Z,21Z)-Tetracosahexaenoyl-CoA => (2E,6Z,9Z,12Z,15Z,18Z,21Z)-Tetracosaheptaenoyl-CoA. (6Z,9Z,12Z,15Z,18Z,21Z)-Tetracosahexaenoyl-CoA + Oxygen <=> (2E,6Z,9Z,12Z,15Z,18Z,21Z)-Tetracosaheptaenoyl-CoA + Hydrogen peroxide (R07934, EC 1.3.3.6). Catalysed by acyl-CoA oxidase: ACOX1 (113244611), ACOX3 (113245696).
2. (2E,6Z,9Z,12Z,15Z,18Z,21Z)-Tetracosaheptaenoyl-CoA => (3R,6Z,9Z,12Z,15Z,18Z,21Z)-3-Hydroxytetracosahexaenoyl-CoA. (3R,6Z,9Z,12Z,15Z,18Z,21Z)-3-Hydroxytetracosahexaenoyl-CoA <=> (2E,6Z,9Z,12Z,15Z,18Z,21Z)-Tetracosaheptaenoyl-CoA + H2O (R07935, EC 4.2.1.119). Catalysed by (3R)-3-hydroxyacyl-CoA dehydrogenase / 3a,7a,12a-trihydroxy-5b-cholest-24-enoyl-CoA hydratase / enoyl-CoA hydratase 2: HSD17B4 (113261629).
3. (3R,6Z,9Z,12Z,15Z,18Z,21Z)-3-Hydroxytetracosahexaenoyl-CoA => (6Z,9Z,12Z,15Z,18Z,21Z)-3-Oxotetracosahexaenoyl-CoA. (3R,6Z,9Z,12Z,15Z,18Z,21Z)-3-Hydroxytetracosahexaenoyl-CoA + NAD+ <=> (6Z,9Z,12Z,15Z,18Z,21Z)-3-Oxotetracosahexaenoyl-CoA + NADH + H+ (R07936, EC 1.1.1.-). Catalysed by (3R)-3-hydroxyacyl-CoA dehydrogenase / 3a,7a,12a-trihydroxy-5b-cholest-24-enoyl-CoA hydratase / enoyl-CoA hydratase 2: HSD17B4.
4. (6Z,9Z,12Z,15Z,18Z,21Z)-3-Oxotetracosahexaenoyl-CoA => (4Z,7Z,10Z,13Z,16Z,19Z)-Docosahexaenoyl-CoA. (4Z,7Z,10Z,13Z,16Z,19Z)-Docosahexaenoyl-CoA + Acetyl-CoA <=> CoA + (6Z,9Z,12Z,15Z,18Z,21Z)-3-Oxotetracosahexaenoyl-CoA (R07937, EC 2.3.1.16, 2.3.1.176). Catalysed by acetyl-CoA acyltransferase 1: ACAA1 (113253780); sterol carrier protein 2: SCP2 (113254655).
5. New starting compound: (6Z,9Z,12Z,15Z,18Z)-Tetracosapentaenoyl-CoA => (2E,6Z,9Z,12Z,15Z,18Z)-Tetracosahexaenoyl-CoA. (6Z,9Z,12Z,15Z,18Z)-Tetracosapentaenoyl-CoA + Oxygen <=> (2E,6Z,9Z,12Z,15Z,18Z)-Tetracosahexaenoyl-CoA + Hydrogen peroxide (R07950, EC 1.3.3.6). Catalysed by acyl-CoA oxidase: ACOX1, ACOX3.
6. (2E,6Z,9Z,12Z,15Z,18Z)-Tetracosahexaenoyl-CoA => (3R,6Z,9Z,12Z,15Z,18Z)-3-Hydroxytetracosapentaenoyl-CoA. (3R,6Z,9Z,12Z,15Z,18Z)-3-Hydroxytetracosapentaenoyl-CoA <=> (2E,6Z,9Z,12Z,15Z,18Z)-Tetracosahexaenoyl-CoA + H2O (R07951, EC 4.2.1.119). Catalysed by (3R)-3-hydroxyacyl-CoA dehydrogenase / 3a,7a,12a-trihydroxy-5b-cholest-24-enoyl-CoA hydratase / enoyl-CoA hydratase 2: HSD17B4.
7. (3R,6Z,9Z,12Z,15Z,18Z)-3-Hydroxytetracosapentaenoyl-CoA => (6Z,9Z,12Z,15Z,18Z)-3-Oxotetracosapentaenoyl-CoA. (3R,6Z,9Z,12Z,15Z,18Z)-3-Hydroxytetracosapentaenoyl-CoA + NAD+ <=> (6Z,9Z,12Z,15Z,18Z)-3-Oxotetracosapentaenoyl-CoA + NADH + H+ (R07952, EC 1.1.1.-). Catalysed by (3R)-3-hydroxyacyl-CoA dehydrogenase / 3a,7a,12a-trihydroxy-5b-cholest-24-enoyl-CoA hydratase / enoyl-CoA hydratase 2: HSD17B4.
8. (6Z,9Z,12Z,15Z,18Z)-3-Oxotetracosapentaenoyl-CoA => (4Z,7Z,10Z,13Z,16Z)-Docosapentaenoyl-CoA. (4Z,7Z,10Z,13Z,16Z)-Docosapentaenoyl-CoA + Acetyl-CoA <=> CoA + (6Z,9Z,12Z,15Z,18Z)-3-Oxotetracosapentaenoyl-CoA (R07953, EC 2.3.1.16, 2.3.1.176). Catalysed by acetyl-CoA acyltransferase 1: ACAA1; sterol carrier protein 2: SCP2.

Further reactions
- (4Z,7Z,10Z,13Z,16Z,19Z)-Docosahexaenoyl-CoA => (4Z,7Z,10Z,13Z,16Z,19Z)-Docosahexaenoic acid. (4Z,7Z,10Z,13Z,16Z,19Z)-Docosahexaenoyl-CoA + H2O <=> CoA + (4Z,7Z,10Z,13Z,16Z,19Z)-Docosahexaenoic acid (R08180, EC 3.1.2.2). Catalysed by acyl-coenzyme A thioesterase 1/2/4: 113249573, 113270361, 130544777, 130544778.
- Palmitoyl-CoA => Hexadecanoic acid. Palmitoyl-CoA + H2O <=> CoA + Hexadecanoic acid (R01274, EC 3.1.2.2). Catalysed by acyl-coenzyme A thioesterase 1/2/4: 113249573, 113270361, 130544777, 130544778; acyl-coenzyme A thioesterase 7: ACOT7 (113270572).
- Palmitoyl-CoA => 3-Oxostearoyl-CoA + CO2 + CoA. Malonyl-CoA + Palmitoyl-CoA <=> 3-Oxostearoyl-CoA + CoA + CO2 (R07758, EC 2.3.1.199). Catalysed by elongation of very long chain fatty acids protein 6: ELOVL6 (113255564).
- 3-Oxostearoyl-CoA + NADPH + H+ => NADP+ + 3-Hydroxyoctadecanoyl-CoA. 3-Oxostearoyl-CoA + NADPH + H+ <=> 3-Hydroxyoctadecanoyl-CoA + NADP+ (R07759, EC 1.1.1.330). Catalysed by 17beta-estradiol 17-dehydrogenase / very-long-chain 3-oxoacyl-CoA reductase: HSD17B12 (113265017).
- 3-Hydroxyoctadecanoyl-CoA => (2E)-Octadecenoyl-CoA. 3-Hydroxyoctadecanoyl-CoA <=> (2E)-Octadecenoyl-CoA + H2O (R07760, EC 4.2.1.134). Catalysed by very-long-chain (3R)-3-hydroxyacyl-CoA dehydratase: HACD2 (113252377), HACD1 (113241365), HACD4 (113260582), HACD3 (113240874).
- NADPH + H+ + (2E)-Octadecenoyl-CoA => Stearoyl-CoA. (2E)-Octadecenoyl-CoA + NADPH + H+ <=> Stearoyl-CoA + NADP+ (R07761, EC 1.3.1.93). Catalysed by very-long-chain enoyl-CoA reductase: TECR (113247156).
- Stearoyl-CoA => Oleoyl-CoA. Stearoyl-CoA + 2 Ferrocytochrome b5 + Oxygen + 2 H+ <=> Oleoyl-CoA + 2 Ferricytochrome b5 + 2 H2O (R02222, EC 1.14.19.1). Catalysed by stearoyl-CoA desaturase (Delta-9 desaturase): SCD5 (113263212), SCD (113251832).
- Oleoyl-CoA => (9Z)-Octadecenoic acid. Oleoyl-CoA + H2O <=> CoA + (9Z)-Octadecenoic acid (R08176, EC 3.1.2.2). Catalysed by acyl-coenzyme A thioesterase 1/2/4: 113249573, 113270361, 130544777, 130544778; acyl-coenzyme A thioesterase 7: ACOT7.
- Linoleoyl-CoA => gamma-Linolenoyl-CoA. Linoleoyl-CoA + 2 Ferrocytochrome b5 + Oxygen + 2 H+ <=> gamma-Linolenoyl-CoA + 2 Ferricytochrome b5 + 2 H2O (R03814, EC 1.14.19.3). Catalysed by acyl-CoA 6-desaturase (Delta-6 desaturase): FADS2 (113246983).
- gamma-Linolenoyl-CoA => (6Z,9Z,12Z)-Octadecatrienoic acid. gamma-Linolenoyl-CoA + H2O <=> CoA + (6Z,9Z,12Z)-Octadecatrienoic acid (R08181, EC 3.1.2.2). Catalysed by acyl-coenzyme A thioesterase 1/2/4: 113249573, 113270361, 130544777, 130544778; acyl-coenzyme A thioesterase 7: ACOT7.
- Linoleoyl-CoA => Linoleate. Linoleoyl-CoA + H2O <=> CoA + Linoleate (R08177, EC 3.1.2.2). Catalysed by acyl-coenzyme A thioesterase 1/2/4: 113249573, 113270361, 130544777, 130544778; acyl-coenzyme A thioesterase 7: ACOT7.
- (9Z,12Z,15Z)-Octadecatrienoyl-CoA => (6Z,9Z,12Z,15Z)-Octadecatetraenoyl-CoA. (9Z,12Z,15Z)-Octadecatrienoyl-CoA + 2 Ferrocytochrome b5 + Oxygen + 2 H+ <=> (6Z,9Z,12Z,15Z)-Octadecatetraenoyl-CoA + 2 Ferricytochrome b5 + 2 H2O (R07933, EC 1.14.19.3). Catalysed by acyl-CoA 6-desaturase (Delta-6 desaturase): FADS2.
- (9Z,12Z,15Z)-Octadecatrienoyl-CoA => (9Z,12Z,15Z)-Octadecatrienoic acid. (9Z,12Z,15Z)-Octadecatrienoyl-CoA + H2O <=> CoA + (9Z,12Z,15Z)-Octadecatrienoic acid (R08178, EC 3.1.2.2). Catalysed by acyl-coenzyme A thioesterase 1/2/4: 113249573, 113270361, 130544777, 130544778; acyl-coenzyme A thioesterase 7: ACOT7.
- Oleoyl-CoA => (6Z,9Z)-Octadecadienoyl-CoA. Oleoyl-CoA + 2 Ferrocytochrome b5 + Oxygen + 2 H+ <=> (6Z,9Z)-Octadecadienoyl-CoA + 2 Ferricytochrome b5 + 2 H2O (R12167, EC 1.14.19.3). Catalysed by acyl-CoA 6-desaturase (Delta-6 desaturase): FADS2.
- Stearoyl-CoA => Octadecanoic acid. Stearoyl-CoA + H2O <=> CoA + Octadecanoic acid (R08174, EC 3.1.2.2). Catalysed by acyl-coenzyme A thioesterase 1/2/4: 113249573, 113270361, 130544777, 130544778; acyl-coenzyme A thioesterase 7: ACOT7.
- Eicosanoyl-CoA => Icosanoic acid. Eicosanoyl-CoA + H2O <=> CoA + Icosanoic acid (R08175, EC 3.1.2.2). Catalysed by acyl-coenzyme A thioesterase 1/2/4: 113249573, 113270361, 130544777, 130544778.
- (9Z,12Z,15Z,18Z,21Z)-Tetracosapentaenoyl-CoA => (6Z,9Z,12Z,15Z,18Z,21Z)-Tetracosahexaenoyl-CoA. (9Z,12Z,15Z,18Z,21Z)-Tetracosapentaenoyl-CoA + 2 Ferrocytochrome b5 + Oxygen + 2 H+ <=> (6Z,9Z,12Z,15Z,18Z,21Z)-Tetracosahexaenoyl-CoA + 2 Ferricytochrome b5 + 2 H2O (R11110, EC 1.14.19.3). Catalysed by acyl-CoA 6-desaturase (Delta-6 desaturase): FADS2.
- (9Z,12Z,15Z,18Z)-Tetracosatetraenoyl-CoA => (6Z,9Z,12Z,15Z,18Z)-Tetracosapentaenoyl-CoA. (9Z,12Z,15Z,18Z)-Tetracosatetraenoyl-CoA + 2 Ferrocytochrome b5 + Oxygen + 2 H+ <=> (6Z,9Z,12Z,15Z,18Z)-Tetracosapentaenoyl-CoA + 2 Ferricytochrome b5 + 2 H2O (R11111, EC 1.14.19.3). Catalysed by acyl-CoA 6-desaturase (Delta-6 desaturase): FADS2.
- Icosenoyl-CoA => (8Z,11Z)-Icosadienoyl-CoA. Icosenoyl-CoA + 2 Ferrocytochrome b5 + Oxygen + 2 H+ <=> (8Z,11Z)-Icosadienoyl-CoA + 2 Ferricytochrome b5 + 2 H2O (R12168, EC 1.14.19.3). Catalysed by acyl-CoA 6-desaturase (Delta-6 desaturase): FADS2.
- (8Z,11Z)-Icosadienoyl-CoA => (5Z,8Z,11Z)-Icosatrienoyl-CoA. (8Z,11Z)-Icosadienoyl-CoA + 2 Ferrocytochrome b5 + Oxygen + 2 H+ <=> (5Z,8Z,11Z)-Icosatrienoyl-CoA + 2 Ferricytochrome b5 + 2 H2O (R12169, EC 1.14.19.44). Catalysed by acyl-CoA (8-3)-desaturase (Delta-5 desaturase): FADS1 (113246984).
- (11Z,14Z,17Z)-Icosatrienoyl-CoA => (8Z,11Z,14Z,17Z)-Icosatetraenoyl-CoA. (11Z,14Z,17Z)-Icosatrienoyl-CoA + 2 Ferrocytochrome b5 + Oxygen + 2 H+ <=> (8Z,11Z,14Z,17Z)-Icosatetraenoyl-CoA + 2 Ferricytochrome b5 + 2 H2O (R12170, EC 1.14.19.3). Catalysed by acyl-CoA 6-desaturase (Delta-6 desaturase): FADS2.
- (8Z,11Z,14Z,17Z)-Icosatetraenoyl-CoA => (5Z,8Z,11Z,14Z,17Z)-Icosapentaenoyl-CoA. (8Z,11Z,14Z,17Z)-Icosatetraenoyl-CoA + 2 Ferrocytochrome b5 + Oxygen + 2 H+ <=> (5Z,8Z,11Z,14Z,17Z)-Icosapentaenoyl-CoA + 2 Ferricytochrome b5 + 2 H2O (R11060, EC 1.14.19.44). Catalysed by acyl-CoA (8-3)-desaturase (Delta-5 desaturase): FADS1.
- (5Z,8Z,11Z,14Z,17Z)-Icosapentaenoyl-CoA => (5Z,8Z,11Z,14Z,17Z)-Icosapentaenoic acid. (5Z,8Z,11Z,14Z,17Z)-Icosapentaenoyl-CoA + H2O <=> CoA + (5Z,8Z,11Z,14Z,17Z)-Icosapentaenoic acid (R08179, EC 3.1.2.2). Catalysed by acyl-coenzyme A thioesterase 1/2/4: 113249573, 113270361, 130544777, 130544778.
- (11Z,14Z)-Icosadienoyl-CoA => 8,11,14-Eicosatrienoyl-CoA. (11Z,14Z)-Icosadienoyl-CoA + 2 Ferrocytochrome b5 + Oxygen + 2 H+ <=> 8,11,14-Eicosatrienoyl-CoA + 2 Ferricytochrome b5 + 2 H2O (R12171, EC 1.14.19.3). Catalysed by acyl-CoA 6-desaturase (Delta-6 desaturase): FADS2.
- 8,11,14-Eicosatrienoyl-CoA => Dihomo-gamma-linolenate. 8,11,14-Eicosatrienoyl-CoA + H2O <=> CoA + Dihomo-gamma-linolenate (R08182, EC 3.1.2.2). Catalysed by acyl-coenzyme A thioesterase 1/2/4: 113249573, 113270361, 130544777, 130544778.
- 8,11,14-Eicosatrienoyl-CoA => Arachidonyl-CoA. 8,11,14-Eicosatrienoyl-CoA + 2 Ferrocytochrome b5 + Oxygen + 2 H+ <=> Arachidonyl-CoA + 2 Ferricytochrome b5 + 2 H2O (R11059, EC 1.14.19.44). Catalysed by acyl-CoA (8-3)-desaturase (Delta-5 desaturase): FADS1.
- Arachidonyl-CoA => Arachidonate. Arachidonyl-CoA + H2O <=> CoA + Arachidonate (R08183, EC 3.1.2.2). Catalysed by acyl-coenzyme A thioesterase 1/2/4: 113249573, 113270361, 130544777, 130544778.
- Palmitoyl-CoA => Sapienoyl-CoA. Palmitoyl-CoA + 2 Ferrocytochrome b5 + Oxygen + 2 H+ <=> Sapienoyl-CoA + 2 Ferricytochrome b5 + 2 H2O (R12172, EC 1.14.19.3). Catalysed by acyl-CoA 6-desaturase (Delta-6 desaturase): FADS2.
- Palmitoyl-CoA => Palmitoleoyl-CoA. Palmitoyl-CoA + 2 Ferrocytochrome b5 + Oxygen + 2 H+ <=> Palmitoleoyl-CoA + 2 Ferricytochrome b5 + 2 H2O (R12173, EC 1.14.19.1). Catalysed by stearoyl-CoA desaturase (Delta-9 desaturase): SCD5, SCD.

Other genes on the map
- ELOVL1 (113254789): elongation of very long chain fatty acids protein 1 isoform X2 [K10247; EC 2.3.1.199]
- ELOVL2 (113264241): elongation of very long chain fatty acids protein 2 isoform X1 [K10205; EC 2.3.1.199]
- ELOVL3 (113251865): elongation of very long chain fatty acids protein 3 [K10248; EC 2.3.1.199]
- ELOVL4 (113261082): elongation of very long chain fatty acids protein 4 [K10249; EC 2.3.1.199]
- ELOVL5 (113261178): elongation of very long chain fatty acids protein 5 [K10244; EC 2.3.1.199]
- ELOVL7 (113255309): elongation of very long chain fatty acids protein 7 [K10250; EC 2.3.1.199]
- 113260385: acyl-coenzyme A amino acid N-acyltransferase 2-like [K00659; EC 2.3.1.65, 3.1.2.27, 3.1.2.2]
- 113260386: LOW QUALITY PROTEIN: bile acid-CoA:amino acid N-acyltransferase [K00659; EC 2.3.1.65, 3.1.2.27, 3.1.2.2]

Compounds on the reference map, across all species
Palmitoyl-CoA; Arachidonate; Hexadecanoic acid; Stearoyl-CoA; Oleoyl-CoA; (9Z)-Octadecenoic acid; Oleoyl-[acyl-carrier protein]; Octadecanoic acid; Linoleate; Eicosanoyl-CoA; Linoleoyl-CoA; Arachidonyl-CoA; gamma-Linolenoyl-CoA; Dihomo-gamma-linolenate; 8,11,14-Eicosatrienoyl-CoA; Octadecanoyl-[acyl-carrier protein]; Hexadecanoyl-[acp]; Icosanoic acid; (6Z,9Z,12Z)-Octadecatrienoic acid; (9Z,12Z,15Z)-Octadecatrienoic acid; (5Z,8Z,11Z,14Z,17Z)-Icosapentaenoic acid; (4Z,7Z,10Z,13Z,16Z,19Z)-Docosahexaenoic acid; Docosanoic acid; Erucic acid; Tetracosanoic acid; (15Z)-Tetracosenoic acid; Linoleoyl-[acyl-carrier protein]; alpha-Linolenoyl-ACP; (9Z,12Z,15Z)-Octadecatrienoyl-CoA; (6Z,9Z,12Z,15Z)-Octadecatetraenoyl-CoA; (8Z,11Z,14Z,17Z)-Icosatetraenoyl-CoA; (5Z,8Z,11Z,14Z,17Z)-Icosapentaenoyl-CoA; (7Z,10Z,13Z,16Z,19Z)-Docosapentaenoyl-CoA; (9Z,12Z,15Z,18Z,21Z)-Tetracosapentaenoyl-CoA; (6Z,9Z,12Z,15Z,18Z,21Z)-Tetracosahexaenoyl-CoA; (4Z,7Z,10Z,13Z,16Z,19Z)-Docosahexaenoyl-CoA; (7Z,10Z,13Z,16Z)-Docosatetraenoyl-CoA; (9Z,12Z,15Z,18Z)-Tetracosatetraenoyl-CoA; (6Z,9Z,12Z,15Z,18Z)-Tetracosapentaenoyl-CoA; (4Z,7Z,10Z,13Z,16Z)-Docosapentaenoyl-CoA; (11Z,14Z,17Z)-Icosatrienoyl-CoA; (11Z,14Z)-Icosadienoyl-CoA; (7Z,10Z,13Z,16Z,19Z)-Docosapentaenoic acid; Icosatrienoic acid; Icosadienoic acid; Icosenoic acid; Adrenic acid; Docosanoyl-CoA; Tetracosanoyl-CoA; Icosenoyl-CoA; Docosenoyl-CoA; Tetracosenoyl-CoA; (13Z,16Z)-Docosadienoic acid; (13Z,16Z)-Docosadienoyl-CoA; Ximenoyl-CoA; Palmitoleoyl-CoA; Cerotoyl-CoA; Montanoyl-CoA; (6Z,9Z)-Octadecadienoyl-CoA; (8Z,11Z)-Icosadienoyl-CoA; (5Z,8Z,11Z)-Icosatrienoyl-CoA; (7Z,10Z,13Z)-Docosatrienoyl-CoA; Sapienoyl-CoA; cis-Vaccenoyl-CoA; Paullinoyl-CoA; (11Z,14Z,17Z,20Z,23Z)-Hexacosapentaenoyl-CoA; (13Z,16Z,19Z,22Z,25Z)-Octacosapentaenoyl-CoA; (8Z,11Z,14Z,17Z,20Z,23Z)-Hexacosahexaenoyl-CoA; (10Z,13Z,16Z,19Z,22Z,25Z)-Octacosahexaenoyl-CoA; (11Z,14Z,17Z,20Z)-Hexacosatetraenoyl-CoA; (13Z,16Z,19Z,22Z)-Octacosatetraenoyl-CoA; (8Z,11Z,14Z,17Z,20Z)-Hexacosapentaenoyl-CoA; (10Z,13Z,16Z,19Z,22Z)-Octacosapentaenoyl-CoA; (6Z,9Z)-Hexadecadienoyl-CoA

Name of this pathway: Biosynthesis of unsaturated fatty acids - Ursus arctos (brown bear)
KEGG pathway uah01040
Class: Metabolism > Lipid metabolism

Modules complete in this genome
- Fatty acid elongation in endoplasmic reticulum (M00415)
- beta-Oxidation, peroxisome, VLCFA (M00861)
